# Nicotinate and nicotinamide metabolism - Methylorubrum sp. GM97
KEGG pathway metq00760
Organism: Methylorubrum sp. GM97 (Prokaryotes > Bacteria > Alphaproteobacteria > Methylorubrum)
Genes are placed on KEGG's reference pathway by orthology. The organism may not use every step.
Only part of this genome's gene assignments is listed here.
Class: Metabolism > Metabolism of cofactors and vitamins

[NAD biosynthesis, aspartate => quinolinate => NAD (module M00115, partly present)]
1) L-Aspartate => Iminoaspartate. L-Aspartate + Oxygen <=> Iminoaspartate + Hydrogen peroxide (R00481, EC 1.4.3.16). Catalysed by L-aspartate oxidase: nadB (MSPGM_25950).
2) Iminoaspartate => Quinolinate. Quinolinate + 2 H2O + Orthophosphate <=> Iminoaspartate + Glycerone phosphate (R04292, EC 2.5.1.72). Catalysed by quinolinate synthase: nadA (MSPGM_25940).
3) Quinolinate => Nicotinate D-ribonucleotide. Reaction R03348.
4) Nicotinate D-ribonucleotide <=> Deamino-NAD+. Reaction R03005.
5) Deamino-NAD+ => NAD+. ATP + Deamino-NAD+ + L-Glutamine + H2O <=> AMP + Diphosphate + NAD+ + L-Glutamate (R00257, EC 6.3.5.1). Catalysed by NAD+ synthase (glutamine-hydrolysing): nadE (MSPGM_40330).

[Further reactions]
  Succinate semialdehyde => Succinate. Succinate semialdehyde + NAD+ + H2O <=> Succinate + NADH + H+ (R00713, EC 1.2.1.16). Catalysed by succinate-semialdehyde dehydrogenase / glutarate-semialdehyde dehydrogenase: MSPGM_42080.
  Succinate semialdehyde => Succinate. Succinate semialdehyde + NADP+ + H2O <=> Succinate + NADPH + H+ (R00714, EC 1.2.1.16, 1.2.1.79). Catalysed by succinate-semialdehyde dehydrogenase / glutarate-semialdehyde dehydrogenase: MSPGM_42080.
  Nicotinate D-ribonucleotide <=> Nicotinate. Nicotinate D-ribonucleotide + Diphosphate + ADP + Orthophosphate <=> Nicotinate + 5-Phospho-alpha-D-ribose 1-diphosphate + ATP + H2O + H+ (R01724, EC 6.3.4.21). Catalysed by nicotinate phosphoribosyltransferase: pncB (MSPGM_46850).
  Nicotinate D-ribonucleotide => Nicotinate D-ribonucleoside. Nicotinate D-ribonucleotide + H2O <=> Nicotinate D-ribonucleoside + Orthophosphate (R03346, EC 3.1.3.5). Catalysed by 5'/3'-nucleotidase: surE (MSPGM_42350).
  Nicotinate D-ribonucleoside <=> Nicotinate. Nicotinate D-ribonucleoside + Orthophosphate <=> Nicotinate + alpha-D-Ribose 1-phosphate + H+ (R02295, EC 2.4.2.1). Catalysed by purine-nucleoside phosphorylase: deoD (MSPGM_29250).
  NAD+ => NADP+. ATP + NAD+ <=> ADP + NADP+ (R00104, EC 2.7.1.23). Catalysed by NAD+ kinase: nadK (MSPGM_04400).
  NAD+ => Nicotinamide. NAD+ + Histone N6-acetyl-L-lysine + H2O <=> Nicotinamide + Histone-L-lysine + O-Acetyl-ADP-ribose + H+ (R10633, EC 2.3.1.286). Catalysed by NAD-dependent protein deacetylase/lipoamidase: cobB_2 (MSPGM_21960).
  NAD+ => Nicotinamide. NAD+ + Protein N6-acetyl-L-lysine + H2O <=> Nicotinamide + Protein lysine + O-Acetyl-ADP-ribose + H+ (R10634, EC 2.3.1.286). Catalysed by NAD-dependent protein deacetylase/lipoamidase: cobB_2.
  Nicotinamide D-ribonucleotide => Nicotinamide-beta-riboside. Nicotinamide D-ribonucleotide + H2O <=> Nicotinamide-beta-riboside + Orthophosphate (R02323, EC 3.1.3.5). Catalysed by 5'/3'-nucleotidase: surE.
  Nicotinamide-beta-riboside <=> Nicotinamide. Nicotinamide-beta-riboside + Orthophosphate <=> Nicotinamide + alpha-D-Ribose 1-phosphate (R02294, EC 2.4.2.1). Catalysed by purine-nucleoside phosphorylase: deoD.
